Benzoate degradation - Bacillus megaterium NBRC 15308 = ATCC 14581
KEGG pathway bmeg00362
Organism: Bacillus megaterium NBRC 15308 = ATCC 14581 (Prokaryotes > Bacteria > Bacilli > Priestia)
Genes are placed on KEGG's reference pathway by orthology. The organism may not use every step.
Class: Metabolism > Xenobiotics biodegradation and metabolism

[Reactions]
  Catechol => 2-Hydroxymuconate semialdehyde. Catechol + Oxygen <=> 2-Hydroxymuconate semialdehyde (R00816, EC 1.13.11.2). Catalysed by catechol 2,3-dioxygenase: BG04_893.
  2-Hydroxy-2,4-pentadienoate => 4-Hydroxy-2-oxopentanoate. 2-Hydroxy-2,4-pentadienoate + H2O <=> 4-Hydroxy-2-oxopentanoate (R02601, EC 4.2.1.80). Catalysed by 2-keto-4-pentenoate hydratase: BG04_463.
  4-Hydroxy-2-oxopentanoate => Acetaldehyde + Pyruvate. Acetaldehyde + Pyruvate <=> 4-Hydroxy-2-oxopentanoate (R00750, EC 4.1.3.39). Catalysed by 4-hydroxy 2-oxovalerate aldolase: BG04_4046, dmpG (BG04_461).
  Acetaldehyde <=> Acetyl-CoA. Acetaldehyde + CoA + NAD+ <=> Acetyl-CoA + NADH + H+ (R00228, EC 1.2.1.10). Catalysed by acetaldehyde dehydrogenase: BG04_462.
  2-Hydroxymuconate semialdehyde => 2-Hydroxymuconate. 2-Hydroxymuconate semialdehyde + NAD+ + H2O <=> 2-Hydroxymuconate + NADH + H+ (R02762, EC 1.2.1.85). Catalysed by aminomuconate-semialdehyde/2-hydroxymuconate-6-semialdehyde dehydrogenase: BG04_464.
  2-Hydroxymuconate <=> gamma-Oxalocrotonate (R03966, EC 5.3.2.6). Catalysed by 4-oxalocrotonate tautomerase: BG04_2190, dmpI (BG04_459).
  gamma-Oxalocrotonate => 2-Hydroxy-2,4-pentadienoate. gamma-Oxalocrotonate <=> 2-Hydroxy-2,4-pentadienoate + CO2 (R02602, EC 4.1.1.77). Catalysed by 2-oxo-3-hexenedioate decarboxylase: BG04_460.
  3-Oxoadipyl-CoA => Succinyl-CoA + Acetyl-CoA. Succinyl-CoA + Acetyl-CoA <=> CoA + 3-Oxoadipyl-CoA (R00829, EC 2.3.1.16). Catalysed by acetyl-CoA acyltransferase: BG04_1996.
  2-Carboxy-2,5-dihydro-5-oxofuran-2-acetate <=> 2-Oxo-2,3-dihydrofuran-5-acetate. 2-Carboxy-2,5-dihydro-5-oxofuran-2-acetate <=> 2-Oxo-2,3-dihydrofuran-5-acetate + CO2 (R03470, EC 4.1.1.44). Catalysed by 4-carboxymuconolactone decarboxylase: BG04_2013, BG04_473, BG04_491.
  Parapyruvate => Pyruvate. Parapyruvate <=> 2 Pyruvate (R00008, EC 4.1.3.17). Catalysed by 4-hydroxy-4-methyl-2-oxoglutarate aldolase: BG04_4663.
  3-Hydroxypimeloyl-CoA => 3-Oxopimeloyl-CoA. 3-Hydroxypimeloyl-CoA + NAD+ <=> 3-Oxopimeloyl-CoA + NADH + H+ (R05305, EC 1.1.1.35). Catalysed by 3-hydroxyacyl-CoA dehydrogenase: BG04_1997.
  3-Oxopimeloyl-CoA => Glutaryl-CoA. 3-Oxopimeloyl-CoA + CoA <=> Glutaryl-CoA + Acetyl-CoA (R05586, EC 2.3.1.16). Catalysed by acetyl-CoA acyltransferase: BG04_1996.
  Crotonoyl-CoA => (S)-3-Hydroxybutanoyl-CoA. (S)-3-Hydroxybutanoyl-CoA <=> Crotonoyl-CoA + H2O (R03026, EC 4.2.1.17). Catalysed by enoyl-CoA hydratase: BG04_1723.
  (S)-3-Hydroxybutanoyl-CoA => Acetoacetyl-CoA. (S)-3-Hydroxybutanoyl-CoA + NADP+ <=> Acetoacetyl-CoA + NADPH + H+ (R01976, EC 1.1.1.157). Catalysed by 3-hydroxybutyryl-CoA dehydrogenase: BG04_2178, BG04_4730.
  Acetoacetyl-CoA => Acetyl-CoA. 2 Acetyl-CoA <=> CoA + Acetoacetyl-CoA (R00238, EC 2.3.1.16, 2.3.1.9). Catalysed by acetyl-CoA C-acetyltransferase: BG04_1324, BG04_2179, BG04_4744, BG04_4944; acetyl-CoA acyltransferase: BG04_1996.
  4-Carboxy-4-hydroxy-2-oxoadipate <=> Oxaloacetate + Pyruvate (R00350, EC 4.1.3.17). Catalysed by 4-hydroxy-4-methyl-2-oxoglutarate aldolase: BG04_4663.
  3-Sulfocatechol => 2-Hydroxymuconate. 3-Sulfocatechol + Oxygen + H2O <=> 2-Hydroxymuconate + Sulfite (R07795, EC 1.13.11.2). Catalysed by catechol 2,3-dioxygenase: BG04_893.

[Modules complete in this genome]
  Catechol meta-cleavage, catechol => acetyl-CoA / 4-methylcatechol => propanoyl-CoA (M00569)
